Organism: Oryza sativa Japonica Group
Source: MapMan bin assignment (MapMan store resource 541)

Genes assigned to this bin (1):
- LOC4344589 (2-succinylbenzoate--CoA ligase, chloroplastic/peroxisomal)

MapMan bin: Coenzyme metabolism > phylloquinone biosynthesis > 2-succinylbenzoate:CoA ligase (MenE)
Identifier: 7.14.4
Parent bin: Coenzyme metabolism > phylloquinone biosynthesis
